Path2Models BMID000000141043: Butirosin and neomycin biosynthesis
Organism: Pantoea vagans (strain C9-1)
3 reactions and 3 genes.
The model assigns no subsystems; reactions are grouped by the KEGG pathway of their KEGG reaction, so a group may be only a fragment of its pathway. Arrows are two-way because the pipeline did not curate directions.

reaction | equation | compartment | EC | gene rule | PMID
ATP:D-glucose 6-phosphotransferase | H(+) + beta-D-glucose 6-phosphate(2-) + ADP <-> ATP + D-glucopyranose | intracellular | 2.7.1.1, 2.7.1.2 | Pvag_2179 | -
FMNH2:NADP+ oxidoreductase | 2 H(+) + flavin mononucleotide + NADPH <-> FMNH2 + NADP(+) | intracellular | 1.5.1.-, 1.5.1.29, 1.5.1.38, 1.5.1.39 | Pvag_0763 or Pvag_3440 | -
FMNH2:NAD+ oxidoreductase | 2 H(+) + NADH(2-) + flavin mononucleotide <-> FMNH2 + NAD(+) | intracellular | 1.5.1.-, 1.5.1.29, 1.5.1.39, 1.5.1.41, 1.5.1.42 | Pvag_3440 or Pvag_0763 | -